5-phospho-alpha-D-ribose 1-diphosphate biosynthesis in Methanothrix thermoacetophila PT

Class: Metabolic intermediate biosynthesis. Proteins placed by automatic annotation (unreviewed entries).

Sub-pathway: 5-phospho-alpha-D-ribose 1-diphosphate from D-ribose 5-phosphate (route I)
Step 1 of 1: ribose-phosphate diphosphokinase (EC 2.7.6.1). Genes: prs (Mthe_0412, A0B680)
  D-ribose 5-phosphate + ATP = 5-phospho-alpha-D-ribose 1-diphosphate + AMP + H(+) [RHEA:15609]
